Tricarboxylic acid cycle in Bradyrhizobium erythrophlei

Class: Carbohydrate metabolism. Proteins placed by automatic annotation (unreviewed entries).

Sub-pathway: isocitrate from oxaloacetate
Step 1 of 2: citrate synthase (unknown stereospecificity) (EC 2.3.3.16); citrate (Si)-synthase (EC 2.3.3.1). Genes: SAMN05444170_6512 (A0A1M7USQ2)
  oxaloacetate + acetyl-CoA + H2O = citrate + CoA + H(+) [RHEA:16845]
Step 2 of 2: aconitate hydratase (EC 4.2.1.3); 2-methylisocitrate dehydratase (EC 4.2.1.99). Genes: SAMN05444170_2612 (A0A1M7TT81)
  citrate = D-threo-isocitrate [RHEA:10336]
  (2S,3R)-3-hydroxybutane-1,2,3-tricarboxylate = 2-methyl-cis-aconitate + H2O [RHEA:17941]

Sub-pathway: succinate from succinyl-CoA (ligase route)
Step 1 of 1: succinate--CoA ligase (ADP-forming) (EC 6.2.1.5); succinate--CoA ligase (GDP-forming) (EC 6.2.1.4). Genes: sucD (SAMN05444170_2599, A0A1M7TT45)
  succinate + ATP + CoA = succinyl-CoA + ADP + phosphate [RHEA:17661]
  GTP + succinate + CoA = succinyl-CoA + GDP + phosphate [RHEA:22120]
Step 1 of 1: succinate--CoA ligase (ADP-forming) (EC 6.2.1.5); succinate--CoA ligase (GDP-forming) (EC 6.2.1.4); malate--CoA ligase (EC 6.2.1.9). Genes: sucC (SAMN05444170_2601, A0A1M7TT48)
  succinate + ATP + CoA = succinyl-CoA + ADP + phosphate [RHEA:17661]
  GTP + succinate + CoA = succinyl-CoA + GDP + phosphate [RHEA:22120]
  (S)-malate + ATP + CoA = (S)-malyl-CoA + ADP + phosphate [RHEA:26193]

Sub-pathway: fumarate from succinate (eukaryal route)
Step 1 of 1: succinate dehydrogenase (EC 1.3.5.1). Genes: SAMN05444170_2661 (A0A1M7TTN8), SAMN05444170_2660 (A0A1M7TTQ7), SAMN05444170_5892 (A0A1M7UN30)
  a quinone + succinate = fumarate + a quinol [RHEA:40523]

Sub-pathway: (S)-malate from fumarate
Step 1 of 1: fumarate hydratase (EC 4.2.1.2). Genes: fumC (SAMN05444170_4255, A0A1M7UBQ3)
  (S)-malate = fumarate + H2O [RHEA:12460]

Not placed at a step:
Other members. Genes: SAMN05444170_2659 (A0A1M7TTM9)
